Pathway: Butanoate metabolism - Aeromonas mytilicola subsp. aquatica
KEGG pathway amyq00650
Organism: Aeromonas mytilicola subsp. aquatica (Prokaryotes > Bacteria > other Gammaproteobacteria > Aeromonas)
Projected from a reference pathway through KEGG orthologs, so not all of it need apply to this organism.
Only part of this genome's gene assignments is listed here.
Class: Metabolism > Carbohydrate metabolism

## Reactions
4-Aminobutanoate <=> Succinate semialdehyde. 4-Aminobutanoate + 2-Oxoglutarate <=> Succinate semialdehyde + L-Glutamate (R01648, EC 2.6.1.19). Catalysed by 4-aminobutyrate aminotransferase / (S)-3-amino-2-methylpropionate transaminase / 5-aminovalerate transaminase: gabT (ACFWHB_06115).
Succinate <=> Fumarate. Quinone + Succinate <=> Hydroquinone + Fumarate (R02164, EC 1.3.5.1). Catalysed by succinate dehydrogenase flavoprotein subunit: sdhA (ACFWHB_12525); succinate dehydrogenase membrane anchor subunit: sdhD (ACFWHB_12530); succinate dehydrogenase flavoprotein subunit: frdA (ACFWHB_15890); succinate dehydrogenase subunit D: frdD (ACFWHB_15905).
Pyruvate => Acetyl-CoA. Acetyl-CoA + Formate <=> CoA + Pyruvate (R00212, EC 2.3.1.54). Catalysed by formate C-acetyltransferase: pflB (ACFWHB_12445).
Pyruvate => (S)-2-Acetolactate. (S)-2-Acetolactate + CO2 <=> 2 Pyruvate (R00226, EC 2.2.1.6). Catalysed by acetolactate synthase I/III small subunit: ilvN (ACFWHB_04060); acetolactate synthase II small subunit: ilvM (ACFWHB_20630).
Pyruvate => Acetyl-CoA. 2 Reduced ferredoxin + Acetyl-CoA + CO2 + 2 H+ <=> 2 Oxidized ferredoxin + Pyruvate + CoA (R01196, EC 1.2.7.1). Catalysed by pyruvate-ferredoxin/flavodoxin oxidoreductase: nifJ (ACFWHB_14795).
Butanal => Butanoyl-CoA. Butanal + CoA + NAD+ <=> Butanoyl-CoA + NADH + H+ (R01172, EC 1.2.1.10). Catalysed by acetaldehyde dehydrogenase / alcohol dehydrogenase: adhE (ACFWHB_13575).
Crotonoyl-CoA <=> (S)-3-Hydroxybutanoyl-CoA. (S)-3-Hydroxybutanoyl-CoA <=> Crotonoyl-CoA + H2O (R03026, EC 4.2.1.17). Catalysed by 3-hydroxyacyl-CoA dehydrogenase / enoyl-CoA hydratase / 3-hydroxybutyryl-CoA epimerase: fadJ (ACFWHB_11300); 3-hydroxyacyl-CoA dehydrogenase / enoyl-CoA hydratase / 3-hydroxybutyryl-CoA epimerase / enoyl-CoA isomerase: fadB (ACFWHB_20880).
(S)-3-Hydroxybutanoyl-CoA <=> Acetoacetyl-CoA. (S)-3-Hydroxybutanoyl-CoA + NAD+ <=> Acetoacetyl-CoA + NADH + H+ (R01975, EC 1.1.1.35). Catalysed by 3-hydroxyacyl-CoA dehydrogenase / enoyl-CoA hydratase / 3-hydroxybutyryl-CoA epimerase: fadJ; 3-hydroxyacyl-CoA dehydrogenase / enoyl-CoA hydratase / 3-hydroxybutyryl-CoA epimerase / enoyl-CoA isomerase: fadB.
(S)-3-Hydroxybutanoyl-CoA <=> (R)-3-Hydroxybutanoyl-CoA (R03276, EC 5.1.2.3). Catalysed by 3-hydroxyacyl-CoA dehydrogenase / enoyl-CoA hydratase / 3-hydroxybutyryl-CoA epimerase: fadJ; 3-hydroxyacyl-CoA dehydrogenase / enoyl-CoA hydratase / 3-hydroxybutyryl-CoA epimerase / enoyl-CoA isomerase: fadB.
